Biosynthesis of various antibiotics - Streptomyces actuosus
KEGG pathway sact00998
Organism: Streptomyces actuosus (Prokaryotes > Bacteria > Actinomycetota > Streptomyces)
Projected from a reference pathway through KEGG orthologs, so not all of it need apply to this organism.
Only part of this genome's gene assignments is listed here.
Class: Metabolism > Biosynthesis of other secondary metabolites

## Reactions
L-Aspartate => (2S)-2-Nitrobutanedioate. L-Aspartate + 3 NADPH + 3 H+ + 3 Oxygen <=> (2S)-2-Nitrobutanedioate + 3 NADP+ + 4 H2O (R12907, EC 1.14.13.248). Catalysed by L-aspartate N-monooxygenase (nitrosuccinate-forming): DMT42_22420.
1-Deoxypentalenate => Pentalenate. 1-Deoxypentalenate + Reduced ferredoxin + Oxygen <=> Pentalenate + Oxidized ferredoxin + H2O (R10158, EC 1.14.15.11). Catalysed by pentalenic acid synthase: DMT42_34835.
